AMP biosynthesis via de novo pathway in Ureibacillus yapensis

Class: Purine metabolism. Proteins placed by automatic annotation (unreviewed entries).

Sub-pathway: AMP from IMP
Step 1 of 2: adenylosuccinate synthase (EC 6.3.4.4). Genes: purA (D1B33_10830, A0A396SA28)
  IMP + L-aspartate + GTP = N(6)-(1,2-dicarboxyethyl)-AMP + GDP + phosphate + 2 H(+) [RHEA:15753]
Step 2 of 2: adenylosuccinate lyase (EC 4.3.2.2). Genes: D1B33_17295 (A0A396S6P8)
  (2S)-2-[5-amino-1-(5-phospho-beta-D-ribosyl)imidazole-4-carboxamido]succinate = 5-amino-1-(5-phospho-beta-D-ribosyl)imidazole-4-carboxamide + fumarate [RHEA:23920]
  N(6)-(1,2-dicarboxyethyl)-AMP = fumarate + AMP [RHEA:16853]
